Predicted complex MCM2-MMS22L
Organism: Homo sapiens
Complex Portal accession: CPX-24704

Components:
1. MCM2 (DNA replication licensing factor MCM2, UniProt P49736)
2. MMS22L (Protein MMS22-like, UniProt Q6ZRQ5)

hu.MAP: huMAP3_02289.1
Evidence: machine learning method evidence used in automatic assertion (ECO:0008004)